Regulon: Peinf101Scf02160g02013 targets (part 3 of 5)
Species: Petunia inflata
Database: PlantRegMap
Method: promoter scan with the factor's binding motif, no further support

Genes with the motif in their promoter, continued:
Peinf101Scf06946g00003, Peinf101Scf00364g04023, Peinf101Scf00594g01005, Peinf101Scf00056g19047, Peinf101Scf01074g00040, Peinf101Scf00590g16019, Peinf101Scf00289g03004, Peinf101Scf01784g02023, Peinf101Scf00565g02012, Peinf101Scf01556g00035, Peinf101Scf02593g01040, Peinf101Scf00504g15002, Peinf101Scf00681g00004, Peinf101Scf00244g17023, Peinf101Scf00850g00008, Peinf101Scf01875g01010, Peinf101Scf01933g01008, Peinf101Scf00347g01013, Peinf101Scf01367g00013, Peinf101Ctg13664643g00003, Peinf101Scf02292g00007, Peinf101Scf04218g02008, Peinf101Scf01143g01008, Peinf101Scf00066g02052, Peinf101Scf00276g02033,
Peinf101Scf00019g12021, Peinf101Scf00928g05010, Peinf101Scf02197g00005, Peinf101Scf04570g00005, Peinf101Scf06565g00014, Peinf101Scf00650g10012, Peinf101Scf01648g05014, Peinf101Scf00015g01022, Peinf101Scf01932g00020, Peinf101Scf00049t16010, Peinf101Scf00249g12010, Peinf101Scf00542g00008, Peinf101Scf00132g10009, Peinf101Scf00044g05013, Peinf101Scf00420g00016, Peinf101Scf02872g01006, Peinf101Scf01236g01015, Peinf101Scf01772g02018, Peinf101Scf02147g00004, Peinf101Scf00043g04023, Peinf101Scf03311g00022, Peinf101Scf01833g00013, Peinf101Scf00043g04025, Peinf101Scf08519g00004, Peinf101Scf00146g15038,
Peinf101Scf00040g16007, Peinf101Scf00129g01024, Peinf101Scf00415g15018, Peinf101Scf00526g05002, Peinf101Scf02876g00048, Peinf101Scf02760g00004, Peinf101Scf00792g00016, Peinf101Scf00001g04019, Peinf101Scf00737g18010, Peinf101Scf01689g00019, Peinf101Scf00960g03008, Peinf101Scf00715g00003, Peinf101Scf01625g00004, Peinf101Scf04399g01008, Peinf101Scf00500g10034, Peinf101Scf00889g22043, Peinf101Scf00664g10027, Peinf101Scf00276g08027, Peinf101Scf00437g01004, Peinf101Scf01452g08010, Peinf101Scf01550g00006, Peinf101Scf01035g06063, Peinf101Scf01294g02010, Peinf101Scf00665g23018, Peinf101Scf02722g00031,
Peinf101Scf02016g00005, Peinf101Scf00970g03004, Peinf101Scf03422g00027, Peinf101Scf02757g00028, Peinf101Scf00036g11002, Peinf101Scf00706g03010, Peinf101Scf02161g00035, Peinf101Scf02135g00019, Peinf101Scf00049g04022, Peinf101Scf00461g04027, Peinf101Scf01307g03001, Peinf101Scf00132g08008, Peinf101Scf01262g00023, Peinf101Scf00962g03033, Peinf101Scf00791g06004, Peinf101Ctg12927013g00001, Peinf101Scf01171g01004, Peinf101Scf00009g18010, Peinf101Scf02160g01026, Peinf101Scf00335g06008, Peinf101Scf00339g03029, Peinf101Scf00650g25004, Peinf101Scf00545g06017, Peinf101Scf00713g05012, Peinf101Scf00418g02008,
Peinf101Scf00783g00013, Peinf101Scf00753g16005, Peinf101Scf00169g20009, Peinf101Scf01468g04042, Peinf101Scf01234g09042, Peinf101Scf05095g01044, Peinf101Scf11271g00007, Peinf101Scf00255g07012, Peinf101Scf09928g00005, Peinf101Scf01097g09007, Peinf101Scf00373g12021, Peinf101Scf01186g06026, Peinf101Scf00193g04001, Peinf101Scf00408g01021, Peinf101Scf01468g04050, Peinf101Scf03772g00001, Peinf101Scf02332g04007, Peinf101Scf09454g00008, Peinf101Scf01007g07008, Peinf101Scf00062g05024, Peinf101Scf00650g29069, Peinf101Scf01294g06038, Peinf101Scf00559g02002, Peinf101Scf00019g24001, Peinf101Scf00255t06010,
Peinf101Scf01462g00016, Peinf101Scf02206g03018, Peinf101Scf00571g12007, Peinf101Scf00235g10019, Peinf101Scf00049g00006, Peinf101Scf00180g00007, Peinf101Scf00357g00004, Peinf101Scf00521g04006, Peinf101Scf01430g00028, Peinf101Scf00070g12011, Peinf101Scf04571g00016, Peinf101Scf00719g01005, Peinf101Scf00606t10002, Peinf101Scf00736g07026, Peinf101Scf02545g00001, Peinf101Scf01007g07013, Peinf101Scf00471g04026, Peinf101Scf00444g09006, Peinf101Scf00086g07008, Peinf101Scf00633g01023, Peinf101Scf02279g02030, Peinf101Scf00478g12010, Peinf101Scf00809g06019, Peinf101Scf00577g04007, Peinf101Scf00224g11013,
Peinf101Scf01851g00028, Peinf101Scf00888g03014, Peinf101Scf00968g01017, Peinf101Scf01969g02031, Peinf101Scf01142g00018, Peinf101Scf01803g02002, Peinf101Scf00019g00004, Peinf101Scf00980g00012, Peinf101Scf00019g00015, Peinf101Scf00332g01012, Peinf101Scf00101g05055, Peinf101Scf00921g04006, Peinf101Scf00032g28029, Peinf101Scf03214g00001, Peinf101Scf00146g12033, Peinf101Scf00791g02022, Peinf101Scf00123g01012, Peinf101Scf00650g11046, Peinf101Scf00606g10026, Peinf101Scf00686g02055, Peinf101Scf00442g02017, Peinf101Scf00044g03003, Peinf101Scf00674g06017, Peinf101Scf00290g02007, Peinf101Scf00468g03014,
Peinf101Scf00901g02009, Peinf101Scf00167g07016, Peinf101Scf01180g01011, Peinf101Scf01416t02001, Peinf101Scf04380g00008, Peinf101Scf00360g02021, Peinf101Scf00150g01018, Peinf101Scf00013g07010, Peinf101Scf02246g02030, Peinf101Scf02279g02028, Peinf101Scf02122g00019, Peinf101Scf00028g00017, Peinf101Scf01786g07036, Peinf101Scf00918g05003, Peinf101Scf00554g05010, Peinf101Scf00260g14001, Peinf101Scf02974g03006, Peinf101Scf00060g01011, Peinf101Scf03005g07040, Peinf101Scf00981g01026, Peinf101Scf00049g01008, Peinf101Scf00244g13027, Peinf101Scf01933g00024, Peinf101Scf01099g04002, Peinf101Scf01070g00012,
Peinf101Ctg13479102g00001, Peinf101Scf01401g01037, Peinf101Scf00015g02024, Peinf101Scf00359g09013, Peinf101Scf00281g01013, Peinf101Scf02361g01042, Peinf101Scf00015g01013, Peinf101Scf01468g06038, Peinf101Scf00415g08020, Peinf101Ctg13584446g00001, Peinf101Scf09857g00003, Peinf101Scf02979g00005, Peinf101Scf01077g17031, Peinf101Scf00184g02022, Peinf101Scf01192g00008, Peinf101Scf00442g03026, Peinf101Scf00439g07008, Peinf101Scf00363g04001, Peinf101Ctg11228075t00001, Peinf101Scf00444g15013, Peinf101Scf00418g11030, Peinf101Scf01145g10010, Peinf101Scf00381g06002, Peinf101Scf00171g03001, Peinf101Scf01180g00002,
Peinf101Scf00792g06032, Peinf101Scf00896t02002, Peinf101Scf00216g01013, Peinf101Scf00244g06019, Peinf101Scf00015g08004, Peinf101Scf00255t06006, Peinf101Scf01452g02005, Peinf101Scf00710g02018, Peinf101Scf00905g02002, Peinf101Scf06304g00005, Peinf101Scf00567g05014, Peinf101Scf00809g05021, Peinf101Scf01703g01018, Peinf101Scf01047g08021, Peinf101Scf00650g09017, Peinf101Scf00255t06018, Peinf101Scf01593g03015, Peinf101Scf00478g17007, Peinf101Scf02573g01014, Peinf101Scf00070g15011, Peinf101Scf00682g01056, Peinf101Scf01794g05027, Peinf101Scf04640g00003, Peinf101Scf01033g01008, Peinf101Scf00193g18012,
Peinf101Scf00197g19020, Peinf101Scf01427g07026, Peinf101Scf01064g01014, Peinf101Scf01380g02032, Peinf101Scf03346g00010, Peinf101Scf00590g01016, Peinf101Scf01794g06014, Peinf101Scf00721g00015, Peinf101Scf00820g00034, Peinf101Scf01082g00020, Peinf101Scf00224g05010, Peinf101Scf00498g02010, Peinf101Scf00796g01029, Peinf101Scf00590g27003, Peinf101Scf01393g01001, Peinf101Scf00191g41003, Peinf101Scf02501g01031, Peinf101Scf01943g00017, Peinf101Scf00345g02002, Peinf101Scf00318g14015, Peinf101Scf01292g02025, Peinf101Scf00437g14022, Peinf101Scf00346g21009, Peinf101Scf00692g09015, Peinf101Scf03005g04028,
Peinf101Scf02342g00021, Peinf101Scf00762g12031, Peinf101Scf01329g09018, Peinf101Scf00255t06026, Peinf101Scf00962g21024, Peinf101Scf05217g00005, Peinf101Scf00229g15005, Peinf101Scf00206g02001, Peinf101Scf01151g00024, Peinf101Scf01596g01013, Peinf101Scf00995g05002, Peinf101Scf01438g00001, Peinf101Scf01180g08017, Peinf101Scf00120g00012, Peinf101Scf02593g01030, Peinf101Scf00184g03019, Peinf101Scf01853g04006, Peinf101Scf00926g02010, Peinf101Scf00575g03020, Peinf101Scf04888g00010, Peinf101Scf02279t03001, Peinf101Scf00416g14002, Peinf101Scf00347g11011, Peinf101Scf01302t02001, Peinf101Scf20603g00001,
Peinf101Scf00879g02011, Peinf101Scf04269g00024, Peinf101Scf08176g00016, Peinf101Scf01320g04011, Peinf101Scf01996g00019, Peinf101Scf00359g05012, Peinf101Scf04025g00022, Peinf101Scf05053g00015, Peinf101Scf00650g28031, Peinf101Scf04561g00048, Peinf101Scf04863g00016, Peinf101Scf00181g14012, Peinf101Scf00255g11053, Peinf101Scf00837g12020, Peinf101Scf00470g00005, Peinf101Scf01219g00012, Peinf101Scf03643g00004, Peinf101Scf00475g05008, Peinf101Scf00421g05005, Peinf101Scf01210g02010, Peinf101Scf00572g02006, Peinf101Scf00099g03011, Peinf101Scf03459g00003, Peinf101Scf00471g12015, Peinf101Scf00042g01007,
Peinf101Scf01468g07023, Peinf101Scf01180g07041, Peinf101Scf01556g10038, Peinf101Scf07353g00027, Peinf101Scf01203g06011, Peinf101Scf00578g01010, Peinf101Scf00133g09022, Peinf101Scf00992g00019, Peinf101Scf00443g19001, Peinf101Scf05495g00035, Peinf101Scf00889g01041, Peinf101Scf00889g13032, Peinf101Scf00889g02025, Peinf101Scf02131g00001, Peinf101Scf00888g04004, Peinf101Scf00085g07013, Peinf101Scf05577g00048, Peinf101Scf01673g02010, Peinf101Scf00525g02017, Peinf101Scf01794g03019, Peinf101Scf01593g04023, Peinf101Scf00962g05026, Peinf101Scf00140g29010, Peinf101Scf00351g11014, Peinf101Scf01611g04013,
Peinf101Scf00947g08016, Peinf101Scf11273g00049, Peinf101Scf00974g11001, Peinf101Scf00500g09019, Peinf101Scf01508t01001, Peinf101Scf00829g00005, Peinf101Scf00762g01004, Peinf101Scf03888g00005, Peinf101Scf02107g02046, Peinf101Scf00575g03003, Peinf101Scf01469g02001, Peinf101Scf00959g02003, Peinf101Scf00073g04020, Peinf101Scf00427g08005, Peinf101Scf00229g00019, Peinf101Scf02318t02002, Peinf101Scf00692g20010, Peinf101Scf00255t06001, Peinf101Scf00145g17015, Peinf101Scf00342g11001, Peinf101Scf00155g02013, Peinf101Scf01166g03015, Peinf101Scf00062g05005, Peinf101Scf00590g08007, Peinf101Scf00721g02003,
Peinf101Scf01026g11004, Peinf101Scf00820g01036, Peinf101Scf02476g00022, Peinf101Scf00067g08008, Peinf101Scf00159g10010, Peinf101Scf00959g00005, Peinf101Scf00144g01013, Peinf101Scf02332g00025, Peinf101Scf00784g05001, Peinf101Scf00477g02014, Peinf101Scf01079g01012, Peinf101Scf08416g00005, Peinf101Ctg13723106g00002, Peinf101Scf01775g10016, Peinf101Scf00620g02020, Peinf101Scf01892g00015, Peinf101Scf01853g04019, Peinf101Scf00661g05047, Peinf101Scf00049t16009, Peinf101Scf00267g09008, Peinf101Scf00973g06044, Peinf101Scf00049g08025, Peinf101Scf00148g00014, Peinf101Scf00925g22002, Peinf101Scf00877g03017,
Peinf101Scf00382g19008, Peinf101Scf01254t07001, Peinf101Scf00918g05021, Peinf101Scf01633g10030, Peinf101Scf00152g14024, Peinf101Scf00135g00019, Peinf101Scf02502g00010, Peinf101Scf00047g04027, Peinf101Scf02440g00003, Peinf101Scf00586g09003, Peinf101Scf01203g14010, Peinf101Scf00889g12044, Peinf101Scf00962g11020, Peinf101Scf07326g00024, Peinf101Scf00670g02006, Peinf101Scf00728g05010, Peinf101Scf00359g01026, Peinf101Scf01482g04026, Peinf101Scf00444g15006, Peinf101Scf02851g00012, Peinf101Scf03700g00032, Peinf101Scf00923g04006, Peinf101Scf00236g08024, Peinf101Scf00445g10022, Peinf101Scf00192g04005,
Peinf101Scf00487g17003, Peinf101Scf01136g03007, Peinf101Scf00567t02001, Peinf101Scf01468g03003, Peinf101Scf00029g13006, Peinf101Scf00125g00019, Peinf101Scf01889g07020, Peinf101Scf00740g11023, Peinf101Scf00035g16005, Peinf101Scf00120g10008, Peinf101Scf01784g01001, Peinf101Scf18010g00003, Peinf101Scf01357g01020, Peinf101Scf00470g02001, Peinf101Scf00631g01018, Peinf101Scf00889g04016, Peinf101Scf01005g01017, Peinf101Scf00236g10016, Peinf101Scf00668g02011, Peinf101Scf01851g00042, Peinf101Scf00330g00017, Peinf101Scf00832g01025, Peinf101Ctg13626717g00001, Peinf101Scf01278g09078, Peinf101Scf01008g02002,
Peinf101Scf00871g09003, Peinf101Scf03456g00011, Peinf101Scf00056g18001, Peinf101Scf02793g00023, Peinf101Scf01061g02003, Peinf101Scf00231g20002, Peinf101Scf00487g18014, Peinf101Scf00961g11015, Peinf101Scf02664g00025, Peinf101Scf00151g12020, Peinf101Scf02035g00042, Peinf101Scf00782g10041, Peinf101Scf00590g07006, Peinf101Scf00557g00014, Peinf101Scf03592g00004, Peinf101Scf00461g06029, Peinf101Scf03570g00006, Peinf101Scf00405g15013, Peinf101Scf01947g01055, Peinf101Scf05044t00001, Peinf101Scf00264g08021, Peinf101Scf01063g09010, Peinf101Scf01203g02003, Peinf101Scf05363g00057, Peinf101Scf00872t12001,
Peinf101Scf00043g04024, Peinf101Scf03017g00023, Peinf101Scf00039g06011, Peinf101Scf04025g00034, Peinf101Scf00809g02019, Peinf101Scf04025g00041, Peinf101Scf01317g07021, Peinf101Ctg13651743g00001, Peinf101Scf03917g00010, Peinf101Ctg13424788g00003, Peinf101Scf00665g02038, Peinf101Ctg13766324g00005, Peinf101Scf01192g07030, Peinf101Scf00522g05006, Peinf101Scf01201g00016, Peinf101Scf00558g00011, Peinf101Scf00224g09003, Peinf101Scf04403g03085, Peinf101Scf00537g05004, Peinf101Scf00181g15017, Peinf101Scf00465g03029, Peinf101Scf07196g00004, Peinf101Scf02339g09019, Peinf101Scf00172g07012, Peinf101Scf00639g01016,
Peinf101Scf01234g02016, Peinf101Scf00288g01001, Peinf101Scf00405g17003, Peinf101Scf00062g06001, Peinf101Scf00490g05002, Peinf101Scf00232g02027, Peinf101Scf00221g03002, Peinf101Scf00552g03010, Peinf101Scf05181t00001, Peinf101Scf00086g03003, Peinf101Scf00900g01006, Peinf101Scf00652g10017, Peinf101Scf00887g05026, Peinf101Scf01553g04012, Peinf101Scf00968g03016, Peinf101Scf00197g14009, Peinf101Scf03311g00018, Peinf101Scf00889g12041, Peinf101Scf01849g01006, Peinf101Scf02720g00007, Peinf101Scf00413t00001, Peinf101Scf01349g05006, Peinf101Scf01142g10011, Peinf101Scf00482g04027, Peinf101Scf02809g00016,
Peinf101Scf01064g01021, Peinf101Scf01192g09058, Peinf101Scf00082g15022, Peinf101Scf02073g02015, Peinf101Scf00899g00020, Peinf101Scf00214g06002, Peinf101Scf00019g24002, Peinf101Scf00443g07004, Peinf101Scf03185g00003, Peinf101Scf00613g02005, Peinf101Scf00645g10016, Peinf101Scf01336g00022, Peinf101Scf17659g00001, Peinf101Scf00454g00004, Peinf101Scf00441g07016, Peinf101Scf02225g00005, Peinf101Scf00650g21036, Peinf101Scf00408g00017, Peinf101Scf00216g01010, Peinf101Scf00445g19002, Peinf101Scf03744g00035, Peinf101Scf00381g08020, Peinf101Scf00887g05031, Peinf101Scf01123g13007, Peinf101Scf05095g02063,
Peinf101Scf00150g04013, Peinf101Scf01193g00015, Peinf101Scf04017g00037, Peinf101Scf00645g04010, Peinf101Scf00911g05013, Peinf101Scf00034g08003, Peinf101Scf03382g00046, Peinf101Scf00500g16047, Peinf101Scf00522g01001, Peinf101Scf09108g00001, Peinf101Scf00317g02029, Peinf101Scf00178g11018, Peinf101Scf01164g10001, Peinf101Scf00381g08017, Peinf101Scf00872g15033, Peinf101Scf02409g00007, Peinf101Scf00185g03016, Peinf101Scf00982g02008, Peinf101Scf00571g30009, Peinf101Scf00422g02009, Peinf101Scf00392g01004, Peinf101Scf00394g13005, Peinf101Scf01778g00004, Peinf101Scf04466g01001, Peinf101Scf01271g04032,
Peinf101Scf00997g09002, Peinf101Scf06534g00010, Peinf101Scf00421g05029, Peinf101Scf00734g12026, Peinf101Scf00412g03008, Peinf101Scf00261g00024, Peinf101Scf00675g00001, Peinf101Scf02353g00015, Peinf101Scf00973g02006, Peinf101Scf01764g01009, Peinf101Scf00267g07006, Peinf101Scf01063g04020, Peinf101Scf00883g08012, Peinf101Scf00276g10010, Peinf101Scf00190g07015, Peinf101Scf02160g05047, Peinf101Scf00634g08003, Peinf101Scf00968g05014, Peinf101Scf00102g27011, Peinf101Scf00049g16027, Peinf101Scf01234g00010, Peinf101Scf00428g02010, Peinf101Scf00536g09002, Peinf101Scf02092g00024, Peinf101Scf00465g01007,
Peinf101Scf00716g05004, Peinf101Scf01666g01019, Peinf101Scf00777g03023, Peinf101Scf01234g09040, Peinf101Scf00664g05009, Peinf101Scf00413g13004, Peinf101Scf00019g05027, Peinf101Scf00590g38002, Peinf101Scf00361g06011, Peinf101Scf00437g06002, Peinf101Scf00484g01004, Peinf101Scf00073g20013, Peinf101Scf00442g06066, Peinf101Ctg13209160g00001, Peinf101Scf00889g15034, Peinf101Scf01082g00016, Peinf101Scf00536g08019, Peinf101Scf00977g00009, Peinf101Scf01061g01003, Peinf101Scf00276g11004, Peinf101Scf02507g00002, Peinf101Ctg12852757g00001, Peinf101Scf00672g06014, Peinf101Scf00015g07014, Peinf101Scf00476g19031,
Peinf101Scf02312g02025, Peinf101Scf01109g02013, Peinf101Scf00028g02003, Peinf101Scf00231g07023, Peinf101Scf00665g11028, Peinf101Scf00055g10017, Peinf101Scf02896g01031, Peinf101Scf01648g06018, Peinf101Scf01726g01009, Peinf101Scf00736g25015, Peinf101Scf00264g04003, Peinf101Scf03265g00017, Peinf101Scf01815g01003, Peinf101Scf01786g09003, Peinf101Scf02758g00019, Peinf101Scf00007g09002, Peinf101Scf01302g02005, Peinf101Scf00482g02007, Peinf101Scf01380g00021, Peinf101Scf00565g10014, Peinf101Scf00778g09014, Peinf101Scf02395g02047, Peinf101Scf00645g01010, Peinf101Scf00791g13046, Peinf101Scf00221g00005,
Peinf101Scf00255t06011, Peinf101Scf01479g01006, Peinf101Scf00384g05018, Peinf101Scf00630g01006, Peinf101Scf00091g18012, Peinf101Scf00887g05037, Peinf101Scf01099g03015, Peinf101Scf00758g00009, Peinf101Scf02665g01020, Peinf101Scf01462g01001, Peinf101Scf01187g11005, Peinf101Scf00015g04016, Peinf101Scf02631g04014, Peinf101Scf01452g15006, Peinf101Scf00823g06016, Peinf101Scf02480g00010, Peinf101Scf00055g02030, Peinf101Scf06167g00014, Peinf101Scf07318g00014, Peinf101Scf01307g04009, Peinf101Scf00461g10017, Peinf101Scf02382g07034, Peinf101Scf00095g11039, Peinf101Scf00677g05016, Peinf101Scf00500g17021,
Peinf101Scf00318g05025, Peinf101Scf02332g00021, Peinf101Scf02786g00008, Peinf101Scf00762g07017, Peinf101Scf00857g04019, Peinf101Scf04544g00001, Peinf101Scf00540g01014, Peinf101Scf00609g02006, Peinf101Scf01947g01053, Peinf101Scf00066g01001, Peinf101Scf00925g00011, Peinf101Scf01057g03032, Peinf101Scf00219g02008, Peinf101Scf01201g03020, Peinf101Scf01393g02016, Peinf101Scf00665g07032, Peinf101Scf00876g17001, Peinf101Scf01000t00001, Peinf101Scf03301g00019, Peinf101Scf01691g01013, Peinf101Scf00961g03006, Peinf101Scf00071g07011, Peinf101Scf00809g05030, Peinf101Scf01580g02009, Peinf101Scf00321g02001,
Peinf101Scf01245g03023, Peinf101Scf01391g00010, Peinf101Scf00125g08014, Peinf101Scf00476g08023, Peinf101Scf08448g00003, Peinf101Scf00001g28025, Peinf101Scf00787g02009, Peinf101Scf00997g08001, Peinf101Scf00039g24015, Peinf101Scf03459g00002, Peinf101Scf00504g15012, Peinf101Scf00255t06004, Peinf101Scf00062g05030, Peinf101Scf02168g03013, Peinf101Scf00120g08017, Peinf101Scf00962g06003, Peinf101Scf01164g10009, Peinf101Scf01173g02007, Peinf101Scf01556g09036, Peinf101Scf06552g00006, Peinf101Scf01006g00006, Peinf101Scf00265g00031, Peinf101Scf03511g00011, Peinf101Scf00277g09006, Peinf101Ctg13771218g00001,
Peinf101Scf01033g01017, Peinf101Scf00416g23011, Peinf101Scf00091t15002, Peinf101Scf03556g00042, Peinf101Scf01219g00011, Peinf101Scf00283g00004, Peinf101Scf01622g00008, Peinf101Scf00514g03015, Peinf101Scf00916g00017, Peinf101Scf00664g10005, Peinf101Scf01061g05016, Peinf101Scf03887g00004, Peinf101Scf00318g15021, Peinf101Scf01659g02029, Peinf101Scf01093g13011, Peinf101Scf03193g00001, Peinf101Scf01468g05037, Peinf101Scf00267g21027, Peinf101Scf00490g04001, Peinf101Scf01857g02017, Peinf101Scf01172g02033, Peinf101Scf00034g03005, Peinf101Scf00501g01012, Peinf101Scf00575g04021, Peinf101Scf00796g01043,
Peinf101Scf00726g00009, Peinf101Scf02757g03041, Peinf101Scf01836g03016, Peinf101Scf00039g13003, Peinf101Scf00736g15008, Peinf101Scf00639t01001, Peinf101Scf02008g03022, Peinf101Scf00261g02018, Peinf101Scf02339g01030, Peinf101Scf02234g00020, Peinf101Scf00498g08006, Peinf101Scf01156g00003, Peinf101Scf00471g09013, Peinf101Scf02631g00003, Peinf101Scf00762g12044, Peinf101Scf00736g27002, Peinf101Ctg13795167g00002, Peinf101Scf00318g13014, Peinf101Scf00728g00011, Peinf101Scf01947g01047, Peinf101Scf00227g07002, Peinf101Scf00405g07002, Peinf101Scf02596g00029, Peinf101Scf01190g02029, Peinf101Scf03060g00006,
Peinf101Scf00837g06001, Peinf101Scf04025g00030, Peinf101Scf00475g10016, Peinf101Ctg13262404g00001, Peinf101Scf00962g09004, Peinf101Scf00815g13007, Peinf101Scf00076g04016, Peinf101Scf02318g03015, Peinf101Scf01633g09046, Peinf101Scf00366g02023, Peinf101Scf01642g03012, Peinf101Ctg13644451g00003, Peinf101Scf01149g08001, Peinf101Scf00234g01012, Peinf101Scf00384g05021, Peinf101Scf00077g09034, Peinf101Scf00590g44005, Peinf101Scf00125g04028, Peinf101Scf01317g11002, Peinf101Scf02318g00046, Peinf101Scf05625g00003, Peinf101Scf00197g29026, Peinf101Scf01815g01019, Peinf101Scf00500g13019, Peinf101Scf02215g00026,
Peinf101Scf02312t03002, Peinf101Scf01725g00035, Peinf101Scf00835g01021, Peinf101Scf00973g06043, Peinf101Scf00001g17025, Peinf101Scf00160g02012, Peinf101Scf05042g00001, Peinf101Scf00073g02007, Peinf101Scf00196g00003, Peinf101Scf01234g07035, Peinf101Scf01414g01010, Peinf101Scf01580g01004, Peinf101Scf01009g06011, Peinf101Scf02558t00001, Peinf101Scf00408g09011, Peinf101Scf00037g06009, Peinf101Scf00049g13006, Peinf101Scf00564g05001, Peinf101Scf00046g00006, Peinf101Scf01123g13003, Peinf101Scf01889g04043, Peinf101Scf00713g02002, Peinf101Scf01328g00009, Peinf101Scf00694g04002, Peinf101Scf00265g05021,
Peinf101Scf00665g14023, Peinf101Scf02550g00010, Peinf101Scf05208g00003, Peinf101Scf00131g11012, Peinf101Scf00437g12010, Peinf101Scf00181g17019, Peinf101Scf01822g02005, Peinf101Scf04017g01010, Peinf101Scf00435g05001, Peinf101Scf11872g00003, Peinf101Scf00120g14004, Peinf101Scf00255t06028, Peinf101Scf05897g00004, Peinf101Scf01452g03021, Peinf101Scf02502g03031, Peinf101Scf00409g04021, Peinf101Scf00879g08001, Peinf101Scf03671g00012, Peinf101Scf01770g01020, Peinf101Scf00590g28003, Peinf101Scf00321g05022, Peinf101Scf00149g03019, Peinf101Scf02876g00055, Peinf101Scf04562g00034, Peinf101Scf00652g11016,
Peinf101Scf01353g01018, Peinf101Scf00067g09015, Peinf101Scf00371g04028, Peinf101Scf00337g02020, Peinf101Scf00204g04003, Peinf101Scf03530g00007, Peinf101Scf00267g02032, Peinf101Scf00652g08004, Peinf101Scf02480g01010, Peinf101Scf01533g03020, Peinf101Scf01317g03045, Peinf101Scf03608g00014, Peinf101Scf01602g02010, Peinf101Scf00500g16041, Peinf101Scf00822g00018, Peinf101Scf00461g10018, Peinf101Scf02239g00009, Peinf101Scf00015g02020, Peinf101Scf01136g08019, Peinf101Scf02778g00045, Peinf101Scf01086g02011, Peinf101Scf01844g05030, Peinf101Scf10978g00008, Peinf101Scf01633g04034, Peinf101Scf00957g02035,
Peinf101Scf00554g03013, Peinf101Scf00047g04037, Peinf101Scf00961g02019, Peinf101Scf04736g01040, Peinf101Scf00181g08015, Peinf101Scf00415g07008, Peinf101Scf00102g14007, Peinf101Scf01188g00003, Peinf101Scf00734g08009, Peinf101Scf00120g09017, Peinf101Scf00962g18042, Peinf101Scf00172g08024, Peinf101Scf00752g04003, Peinf101Scf03272g00005, Peinf101Scf00914g06022, Peinf101Scf01353g01003, Peinf101Scf00116t02001, Peinf101Scf00170g02017, Peinf101Scf15958g00004, Peinf101Scf01632g00003, Peinf101Scf00304g25007, Peinf101Scf06540g00015, Peinf101Scf15564g00009, Peinf101Scf01227g00005, Peinf101Scf01201g05012,
Peinf101Scf00782g08014, Peinf101Scf01208g02008, Peinf101Scf01077g17030, Peinf101Scf00439g00015, Peinf101Scf00234g01006, Peinf101Scf00265g03005, Peinf101Scf00969g07014, Peinf101Scf00363g05014, Peinf101Scf00255t06005, Peinf101Scf01997g03032, Peinf101Scf00175g07017, Peinf101Scf00255t06014, Peinf101Scf02008g05056, Peinf101Scf01368g05001, Peinf101Scf01801g00020, Peinf101Scf11273g00011, Peinf101Scf00197g15007, Peinf101Scf00055g06023, Peinf101Scf00191g21001, Peinf101Scf01991g00001, Peinf101Scf00590g27015, Peinf101Scf00594g20004, Peinf101Scf05179g00027, Peinf101Scf01193g00013, Peinf101Scf04519g01022,
Peinf101Scf01321g00013, Peinf101Scf00772g02013, Peinf101Scf05332g00018, Peinf101Scf00652g12007, Peinf101Scf00049g05029, Peinf101Scf00160g09009, Peinf101Scf04893g00002, Peinf101Scf04194g00006, Peinf101Scf00679g00014, Peinf101Scf08574g00015, Peinf101Scf07165g00008, Peinf101Scf14309g00004, Peinf101Scf00129g01021, Peinf101Scf00148g00019, Peinf101Scf00146g09022, Peinf101Scf01203g13026, Peinf101Scf02581g00015, Peinf101Scf02062g00006, Peinf101Scf04022g00004, Peinf101Scf01663g01026, Peinf101Scf03559g00016, Peinf101Scf00928g04028, Peinf101Scf00262g05009, Peinf101Scf00032g18008, Peinf101Scf00125g02028,
Peinf101Scf03768g00010, Peinf101Scf00559g07001, Peinf101Scf03078g00021, Peinf101Scf00142g03008, Peinf101Scf02925g00005, Peinf101Scf05577g00058, Peinf101Scf00111g00044, Peinf101Scf00078g04014, Peinf101Scf00793g03017, Peinf101Scf00044g11011, Peinf101Scf02206g06032, Peinf101Scf01851g00029, Peinf101Scf02312g02032, Peinf101Scf00094g09004, Peinf101Scf02135g03018, Peinf101Scf06989g00004, Peinf101Scf01775g01022, Peinf101Scf00677g08008, Peinf101Scf03538g01021, Peinf101Scf00410g00001, Peinf101Scf04926g00024, Peinf101Scf01264g00004, Peinf101Scf01783g00004, Peinf101Scf05729g00008, Peinf101Scf00145g24010,
Peinf101Scf00187g05025, Peinf101Scf01254g00001, Peinf101Scf00780g00006, Peinf101Scf01175g07019, Peinf101Scf00071g09007, Peinf101Scf00265g02023, Peinf101Scf00905g00004, Peinf101Scf02339g04017, Peinf101Scf01063g13015, Peinf101Scf00750g05019, Peinf101Scf00400g06021, Peinf101Scf01853g03033, Peinf101Scf01186g05001, Peinf101Scf01734g01018, Peinf101Scf00295g06015, Peinf101Scf03823g00004, Peinf101Scf00304g06002, Peinf101Scf00699g00016, Peinf101Scf00381g14010, Peinf101Scf04176g00009, Peinf101Scf06747g00022, Peinf101Scf18795g00004, Peinf101Scf00468g00012, Peinf101Scf01438g00014, Peinf101Scf04784g00001,
Peinf101Scf01183g00007, Peinf101Scf00762g07015, Peinf101Scf00055g00010, Peinf101Scf04526g00013, Peinf101Scf03171g03016, Peinf101Scf02751g00008, Peinf101Scf01172g00012, Peinf101Scf02701g01018, Peinf101Scf02318g08005, Peinf101Scf02770g02013, Peinf101Scf01271g10021, Peinf101Scf00457g09001, Peinf101Scf00728g03011, Peinf101Scf00889g22007, Peinf101Scf00985g08017, Peinf101Scf01317g11020, Peinf101Scf04235g00025, Peinf101Scf08310g00004, Peinf101Scf02017g01066, Peinf101Scf02335g00001, Peinf101Scf00590g24019, Peinf101Scf00590g20034, Peinf101Scf00653g03011, Peinf101Scf00351t01001, Peinf101Scf00808g00039,
Peinf101Scf00318g16029, Peinf101Scf00295g00027, Peinf101Scf01083g00012, Peinf101Scf01482g06034, Peinf101Scf01075g04001, Peinf101Scf01171g01008, Peinf101Scf02757g01041, Peinf101Scf02073g00021, Peinf101Scf12821g00007, Peinf101Scf00928g11001, Peinf101Scf00974g07001, Peinf101Scf00606g00017, Peinf101Scf01241g15008, Peinf101Scf01452g14026, Peinf101Scf03029g01025, Peinf101Scf00755g01002, Peinf101Scf05866g00012, Peinf101Scf03806g00006, Peinf101Scf00475g13001, Peinf101Scf03386g00008, Peinf101Scf01903g00020, Peinf101Scf00262g05017, Peinf101Scf02544g00007, Peinf101Scf00601g03015, Peinf101Scf00928g08025,
Peinf101Scf02695g01023, Peinf101Scf01189g04046, Peinf101Scf00450g00007, Peinf101Scf11394g00018, Peinf101Scf01632g06032, Peinf101Scf01329g01015, Peinf101Scf00211g01004, Peinf101Scf00974g18006, Peinf101Scf00914g06025, Peinf101Scf02312g02018, Peinf101Scf00816g03022, Peinf101Scf02851g00017, Peinf101Scf00236g06017, Peinf101Scf02918g01033, Peinf101Scf01130g00033, Peinf101Scf00959g10011, Peinf101Scf00408g00010, Peinf101Scf01166g07003, Peinf101Scf00500g14041, Peinf101Scf00564g00015, Peinf101Scf04103g00071, Peinf101Scf00594g18004, Peinf101Scf00336g02014, Peinf101Scf00830g00009, Peinf101Scf00890g09017,
Peinf101Scf00423g06004, Peinf101Scf00347g11003, Peinf101Scf01186g07041, Peinf101Scf03051g01026, Peinf101Scf04448g00006, Peinf101Scf00657g05018, Peinf101Scf01889g10032, Peinf101Scf01427g07009, Peinf101Scf01748g00029, Peinf101Scf02395g02007, Peinf101Scf03039g01017, Peinf101Scf00056g05007, Peinf101Scf00152g02017, Peinf101Scf01139g02003, Peinf101Scf01611g03016, Peinf101Scf00102g39008, Peinf101Scf00968g07023, Peinf101Scf01482g11032, Peinf101Scf03060g00022, Peinf101Scf00536g13003, Peinf101Scf00228g04007, Peinf101Scf00445t03001, Peinf101Scf00029g03024, Peinf101Scf11846g00002, Peinf101Scf00339g01022,
Peinf101Scf01283g00010, Peinf101Scf00198g00004, Peinf101Scf01353g02044, Peinf101Scf01933g00021, Peinf101Scf00765g07004, Peinf101Scf00019g12004, Peinf101Scf01452g13030, Peinf101Scf02062g00014, Peinf101Scf00961g03019, Peinf101Scf00890g03001, Peinf101Scf00255t06007, Peinf101Scf00255g02002, Peinf101Scf00482g00024, Peinf101Scf01077g20034, Peinf101Scf02918g01040, Peinf101Scf00500g02036, Peinf101Scf00121g10014, Peinf101Scf01889g15044, Peinf101Scf00536g07027, Peinf101Scf00427g13005, Peinf101Scf00071g06003, Peinf101Scf02621g01031, Peinf101Scf00706t04001, Peinf101Scf00035g06012, Peinf101Scf01057g07014,
Peinf101Scf02382g02036, Peinf101Scf00458g01002, Peinf101Scf00461g04013, Peinf101Scf01964g01043, Peinf101Scf00338g08016, Peinf101Scf00889g02032, Peinf101Scf00665g20027, Peinf101Scf01836g09005, Peinf101Scf01468g07031, Peinf101Scf00197g23013, Peinf101Scf00302g01003, Peinf101Scf00226g32008, Peinf101Scf01969g06038, Peinf101Scf00650g22040, Peinf101Scf00974g03005, Peinf101Scf00543g07010, Peinf101Scf00606g02020, Peinf101Scf00851g02015, Peinf101Scf01556g08050, Peinf101Scf02683g01002, Peinf101Scf03684g00017, Peinf101Scf00702g13017, Peinf101Scf02616g00010, Peinf101Scf00102g15009, Peinf101Scf00962g10037,
Peinf101Scf00731g01006, Peinf101Scf00562g07015, Peinf101Scf04403g03036, Peinf101Scf01674g02024, Peinf101Scf00665g02030, Peinf101Scf01921g00016, Peinf101Scf00973g06050, Peinf101Scf01278g08011, Peinf101Scf00252g04011, Peinf101Scf00191g11016, Peinf101Scf02920g01013, Peinf101Scf00255t06003, Peinf101Scf00669g02001, Peinf101Scf00665g01008, Peinf101Scf04797g00004, Peinf101Scf02314g00006, Peinf101Scf02318g04031, Peinf101Scf00999g01023, Peinf101Scf02382g05027, Peinf101Scf00501g04004, Peinf101Scf01724g01013, Peinf101Scf00672g12025, Peinf101Scf00255g10028, Peinf101Scf00468g01007, Peinf101Scf02339g07011,
Peinf101Scf00357g02020, Peinf101Scf00689g01001, Peinf101Scf00968g04018, Peinf101Scf00376g02030, Peinf101Scf00380g00033, Peinf101Scf01180g07042, Peinf101Scf01514g01019, Peinf101Scf01046t13001, Peinf101Scf01078g03006, Peinf101Scf01633g11062, Peinf101Scf01289g05012, Peinf101Scf00692g19021, Peinf101Scf06306g00015, Peinf101Scf00049g03019, Peinf101Scf00303g15008, Peinf101Scf00255t06025, Peinf101Scf00073g08032, Peinf101Scf03193g00012, Peinf101Scf03307g00040, Peinf101Scf03954g00001, Peinf101Scf00339g05020, Peinf101Scf01533g05067, Peinf101Scf01175g03041, Peinf101Scf00255t06020, Peinf101Scf00661g03013,
Peinf101Scf05966g00006, Peinf101Scf03600g00001, Peinf101Scf00571g10009, Peinf101Scf00122g05028, Peinf101Scf00267g07044, Peinf101Scf00889g15037, Peinf101Scf01709g01015, Peinf101Scf00710g02021, Peinf101Ctg13440360g00001, Peinf101Scf01236g01007, Peinf101Scf02786g01029, Peinf101Scf02500g00015, Peinf101Scf01208g06022, Peinf101Ctg13524478g00002, Peinf101Scf03452g00005, Peinf101Scf01632g07007, Peinf101Scf00763g04016, Peinf101Scf00395g05051, Peinf101Scf00423g11009, Peinf101Scf01160g00006, Peinf101Scf00784g02013, Peinf101Scf00231g23028, Peinf101Scf00347g04020, Peinf101Scf04017g01073, Peinf101Scf00506g16031
